A KEGG organism pathway
Organism: Geoglobus acetivorans (Prokaryotes > Archaea > Methanobacteriota > Geoglobus)
Projected from a reference pathway through KEGG orthologs, so not all of it need apply to this organism.

Reaction sequence 1:
1) IMP => N6-(1,2-Dicarboxyethyl)-AMP. GTP + IMP + L-Aspartate <=> GDP + Orthophosphate + N6-(1,2-Dicarboxyethyl)-AMP (R01135, EC 6.3.4.4). Catalysed by adenylosuccinate synthase: GACE_1076.
2) N6-(1,2-Dicarboxyethyl)-AMP => AMP. N6-(1,2-Dicarboxyethyl)-AMP <=> Fumarate + AMP (R01083, EC 4.3.2.2). Catalysed by adenylosuccinate lyase: GACE_1369.
3) AMP <=> ADP. ATP + AMP <=> 2 ADP (R00127, EC 2.7.4.3). Catalysed by adenylate kinase: GACE_0404; adenylate kinase: GACE_1673.
4) ADP <=> ATP. ATP + NDP <=> ADP + Nucleoside triphosphate (R00331, EC 2.7.4.6). Catalysed by nucleoside-diphosphate kinase: GACE_1328.

Reaction sequence 2 (genes listed for only part of it):
1) 5-Phospho-alpha-D-ribose 1-diphosphate + L-Glutamine => 5-Phosphoribosylamine. 5-Phosphoribosylamine + Diphosphate + L-Glutamate <=> L-Glutamine + 5-Phospho-alpha-D-ribose 1-diphosphate + H2O (R01072, EC 2.4.2.14). Catalysed by amidophosphoribosyltransferase: GACE_1347.
2) 5-Phosphoribosylamine => 5'-Phosphoribosylglycinamide. ATP + 5-Phosphoribosylamine + Glycine <=> ADP + Orthophosphate + 5'-Phosphoribosylglycinamide (R04144, EC 6.3.4.13). Catalysed by phosphoribosylamine---glycine ligase: GACE_1948.
3) 5'-Phosphoribosylglycinamide => 5'-Phosphoribosyl-N-formylglycinamide. Reaction R04325 or R06974. No gene is listed for this step.
4) 5'-Phosphoribosyl-N-formylglycinamide => 2-(Formamido)-N1-(5'-phosphoribosyl)acetamidine. ATP + 5'-Phosphoribosyl-N-formylglycinamide + L-Glutamine + H2O <=> ADP + Orthophosphate + 2-(Formamido)-N1-(5'-phosphoribosyl)acetamidine + L-Glutamate (R04463, EC 6.3.5.3). Catalysed by phosphoribosylformylglycinamidine synthase subunit PurS: GACE_2003; phosphoribosylformylglycinamidine synthase subunit PurQ / glutaminase: GACE_2005; phosphoribosylformylglycinamidine synthase subunit PurL: GACE_2004.
5) 2-(Formamido)-N1-(5'-phosphoribosyl)acetamidine => Aminoimidazole ribotide. ATP + 2-(Formamido)-N1-(5'-phosphoribosyl)acetamidine <=> ADP + Orthophosphate + Aminoimidazole ribotide (R04208, EC 6.3.3.1). Catalysed by phosphoribosylformylglycinamidine cyclo-ligase: GACE_0075.
6) Aminoimidazole ribotide => 5-Carboxyamino-1-(5-phospho-D-ribosyl)imidazole. Reaction R07404. No gene is listed for this step.
7) 5-Carboxyamino-1-(5-phospho-D-ribosyl)imidazole <=> 1-(5-Phospho-D-ribosyl)-5-amino-4-imidazolecarboxylate (R07405, EC 5.4.99.18). Catalysed by 5-(carboxyamino)imidazole ribonucleotide mutase: GACE_0559.
8) 1-(5-Phospho-D-ribosyl)-5-amino-4-imidazolecarboxylate <=> 1-(5'-Phosphoribosyl)-5-amino-4-(N-succinocarboxamide)-imidazole. ATP + 1-(5-Phospho-D-ribosyl)-5-amino-4-imidazolecarboxylate + L-Aspartate <=> ADP + Orthophosphate + 1-(5'-Phosphoribosyl)-5-amino-4-(N-succinocarboxamide)-imidazole (R04591, EC 6.3.2.6). Catalysed by phosphoribosylaminoimidazole-succinocarboxamide synthase: GACE_0558.
9) 1-(5'-Phosphoribosyl)-5-amino-4-(N-succinocarboxamide)-imidazole <=> 1-(5'-Phosphoribosyl)-5-amino-4-imidazolecarboxamide. 1-(5'-Phosphoribosyl)-5-amino-4-(N-succinocarboxamide)-imidazole <=> Fumarate + 1-(5'-Phosphoribosyl)-5-amino-4-imidazolecarboxamide (R04559, EC 4.3.2.2). Catalysed by adenylosuccinate lyase: GACE_1369.
10) 1-(5'-Phosphoribosyl)-5-amino-4-imidazolecarboxamide => 1-(5'-Phosphoribosyl)-5-formamido-4-imidazolecarboxamide. Formate + ATP + 1-(5'-Phosphoribosyl)-5-amino-4-imidazolecarboxamide <=> ADP + Orthophosphate + 1-(5'-Phosphoribosyl)-5-formamido-4-imidazolecarboxamide (R06975, EC 6.3.4.23). Catalysed by 5-formaminoimidazole-4-carboxamide-1-(beta)-D-ribofuranosyl 5'-monophosphate synthetase: GACE_1955, GACE_2044.
11) 1-(5'-Phosphoribosyl)-5-formamido-4-imidazolecarboxamide <=> IMP. Reaction R01127. No gene is listed for this step.

Reaction sequence 3:
1) ADP => dADP. dADP + Thioredoxin disulfide + H2O <=> Thioredoxin + ADP (R02017, EC 1.17.4.1). Catalysed by ribonucleoside-diphosphate reductase alpha chain: GACE_1702.
2) dADP <=> dATP. ATP + dADP <=> ADP + dATP (R01137, EC 2.7.4.6). Catalysed by nucleoside-diphosphate kinase: GACE_1328.
3) New starting compound: GDP => dGDP. dGDP + Thioredoxin disulfide + H2O <=> GDP + Thioredoxin (R02019, EC 1.17.4.1). Catalysed by ribonucleoside-diphosphate reductase alpha chain: GACE_1702.
4) dGDP <=> dGTP. ATP + dGDP <=> ADP + dGTP (R01857, EC 2.7.4.6). Catalysed by nucleoside-diphosphate kinase: GACE_1328.
5) New starting compound: CDP => dCDP. dCDP + Thioredoxin disulfide + H2O <=> Thioredoxin + CDP (R02024, EC 1.17.4.1). Catalysed by ribonucleoside-diphosphate reductase alpha chain: GACE_1702.
6) dCDP => dCTP. ATP + dCDP <=> ADP + dCTP (R02326, EC 2.7.4.6). Catalysed by nucleoside-diphosphate kinase: GACE_1328.
7) New starting compound: UDP => dUDP. dUDP + Thioredoxin disulfide + H2O <=> Thioredoxin + UDP (R02018, EC 1.17.4.1). Catalysed by ribonucleoside-diphosphate reductase alpha chain: GACE_1702.
8) dUDP => dUTP. ATP + dUDP <=> ADP + dUTP (R02331, EC 2.7.4.6). Catalysed by nucleoside-diphosphate kinase: GACE_1328.

Reaction sequence 4 (genes listed for only part of it):
1) IMP => Xanthosine 5'-phosphate. Reaction R01130. No gene is listed for this step.
2) Xanthosine 5'-phosphate => GMP. ATP + Xanthosine 5'-phosphate + Ammonia <=> AMP + Diphosphate + GMP (R01230, EC 6.3.5.2). Catalysed by GMP synthase (glutamine-hydrolysing): GACE_1079, GACE_1555. Alternatively: ATP + Xanthosine 5'-phosphate + L-Glutamine + H2O <=> AMP + Diphosphate + GMP + L-Glutamate (R01231, EC 6.3.5.2). Catalysed by GMP synthase (glutamine-hydrolysing): GACE_1079, GACE_1555.
3) GMP <=> GDP. Reaction R00332. No gene is listed for this step.
4) GDP <=> GTP. ATP + GDP <=> ADP + GTP (R00330, EC 2.7.4.6). Catalysed by nucleoside-diphosphate kinase: GACE_1328.

Further reactions:
- IMP => Inosine. IMP + H2O <=> Inosine + Orthophosphate (R01126, EC 3.1.3.5). Catalysed by 5'/3'-nucleotidase: GACE_1552.
- AMP => Adenosine. AMP + H2O <=> Adenosine + Orthophosphate (R00183, EC 3.1.3.5). Catalysed by 5'/3'-nucleotidase: GACE_1552.
- GMP => Guanosine. GMP + H2O <=> Guanosine + Orthophosphate (R01227, EC 3.1.3.5). Catalysed by 5'/3'-nucleotidase: GACE_1552.
- D-Ribose 5-phosphate => 5-Phospho-alpha-D-ribose 1-diphosphate. ATP + D-Ribose 5-phosphate <=> AMP + 5-Phospho-alpha-D-ribose 1-diphosphate (R01049, EC 2.7.6.1). Catalysed by ribose-phosphate pyrophosphokinase: GACE_1912, GACE_2145.
- 1-(5'-Phosphoribosyl)-5-amino-4-imidazolecarboxamide <=> 5-Amino-4-imidazolecarboxyamide. 1-(5'-Phosphoribosyl)-5-amino-4-imidazolecarboxamide + Diphosphate <=> 5-Amino-4-imidazolecarboxyamide + 5-Phospho-alpha-D-ribose 1-diphosphate (R04378, EC 2.4.2.7). Catalysed by adenine phosphoribosyltransferase: GACE_0214.
- dAMP <=> dADP. ATP + dAMP <=> ADP + dADP (R01547, EC 2.7.4.3). Catalysed by adenylate kinase: GACE_0404; adenylate kinase: GACE_1673.
- dAMP <=> Deoxyadenosine. dAMP + H2O <=> Deoxyadenosine + Orthophosphate (R02088, EC 3.1.3.5). Catalysed by 5'/3'-nucleotidase: GACE_1552.
- AMP <=> Adenine. AMP + Diphosphate <=> Adenine + 5-Phospho-alpha-D-ribose 1-diphosphate (R00190, EC 2.4.2.7). Catalysed by adenine phosphoribosyltransferase: GACE_0214.
- AMP => Adenine. AMP + Orthophosphate <=> Adenine + D-Ribose 1,5-bisphosphate (R10836, EC 2.4.2.57). Catalysed by AMP phosphorylase: GACE_0123.
- Xanthosine 5'-phosphate => Xanthosine. Xanthosine 5'-phosphate + H2O <=> Xanthosine + Orthophosphate (R02719, EC 3.1.3.5). Catalysed by 5'/3'-nucleotidase: GACE_1552.
- ADP => P1,P4-Bis(5'-adenosyl)tetraphosphate. ADP + ATP <=> Orthophosphate + P1,P4-Bis(5'-adenosyl)tetraphosphate (R00126, EC 2.7.7.53). Catalysed by ATP adenylyltransferase: GACE_1690.
- ATP => ADP. ATP + H2O <=> ADP + Orthophosphate (R00086, EC 3.6.1.15). Catalysed by nucleoside-triphosphatase: GACE_1317.
- ATP => 3',5'-Cyclic AMP. ATP <=> 3',5'-Cyclic AMP + Diphosphate (R00089, EC 4.6.1.1). Catalysed by adenylate cyclase, class 2: GACE_1685.
- dGTP => dGMP. dGTP + H2O <=> dGMP + Diphosphate (R01855, EC 3.6.1.-). Catalysed by XTP/dITP diphosphohydrolase: GACE_1830.
- dGMP <=> Deoxyguanosine. dGMP + H2O <=> Deoxyguanosine + Orthophosphate (R01968, EC 3.1.3.5). Catalysed by 5'/3'-nucleotidase: GACE_1552.
- N6-Succino-2-amino-2'-deoxyadenylate => dZMP. N6-Succino-2-amino-2'-deoxyadenylate <=> dZMP + Fumarate (R12851, EC 4.3.2.2). Catalysed by adenylosuccinate lyase: GACE_1369.
- dZDP => dZTP. dZDP + ATP <=> dZTP + ADP (R12853, EC 2.7.4.6). Catalysed by nucleoside-diphosphate kinase: GACE_1328.
- GTP => 3',5'-Cyclic GMP. GTP <=> 3',5'-Cyclic GMP + Diphosphate (R00434, EC 4.6.1.1). Catalysed by adenylate cyclase, class 2: GACE_1685.
- ITP => IDP. ITP + H2O <=> IDP + Orthophosphate (R00719, EC 3.6.1.73). Catalysed by inosine/xanthosine triphosphatase: GACE_0732.
- IDP <=> ITP. ATP + IDP <=> ADP + ITP (R00722, EC 2.7.4.6). Catalysed by nucleoside-diphosphate kinase: GACE_1328.
- ITP => IMP. ITP + H2O <=> IMP + Diphosphate (R00720, EC 3.6.1.66). Catalysed by XTP/dITP diphosphohydrolase: GACE_1830.
- alpha-D-Ribose 1-phosphate <=> D-Ribose 5-phosphate (R01057, EC 5.4.2.2). Catalysed by phosphomannomutase / phosphoglucomutase: GACE_1066.
- XTP => Xanthosine 5'-phosphate. XTP + H2O <=> Xanthosine 5'-phosphate + Diphosphate (R02720, EC 3.6.1.66). Catalysed by XTP/dITP diphosphohydrolase: GACE_1830.
- dIDP <=> dITP. ATP + dIDP <=> ADP + dITP (R03530, EC 2.7.4.6). Catalysed by nucleoside-diphosphate kinase: GACE_1328.
- dITP => 2'-Deoxyinosine 5'-phosphate. dITP + H2O <=> 2'-Deoxyinosine 5'-phosphate + Diphosphate (R03531, EC 3.6.1.66). Catalysed by XTP/dITP diphosphohydrolase: GACE_1830.
- 3'-AMP => Adenosine. 3'-AMP + H2O <=> Adenosine + Orthophosphate (R01562, EC 3.1.3.6). Catalysed by 5'/3'-nucleotidase: GACE_1552.
- Guanosine 3'-phosphate => Guanosine. Guanosine 3'-phosphate + H2O <=> Guanosine + Orthophosphate (R02148, EC 3.1.3.6). Catalysed by 5'/3'-nucleotidase: GACE_1552.
- Sulfate => Adenylyl sulfate. ATP + Sulfate <=> Diphosphate + Adenylyl sulfate (R00529, EC 2.7.7.4). Catalysed by sulfate adenylyltransferase: GACE_1097, GACE_1149.
- Adenylyl sulfate => 3'-Phosphoadenylyl sulfate. ATP + Adenylyl sulfate <=> ADP + 3'-Phosphoadenylyl sulfate (R00509, EC 2.7.1.25). Catalysed by adenylylsulfate kinase: GACE_1146.
- Adenylyl sulfate => P1,P4-Bis(5'-adenosyl)tetraphosphate. Adenylyl sulfate + ATP <=> Sulfate + P1,P4-Bis(5'-adenosyl)tetraphosphate (R01618, EC 2.7.7.53). Catalysed by ATP adenylyltransferase: GACE_1690.

This pathway is Purine metabolism - Geoglobus acetivorans.
KEGG pathway gac00230
Class: Metabolism > Nucleotide metabolism

Modules complete in this genome:
- Adenine ribonucleotide biosynthesis, IMP => ADP,ATP (M00049)
- PRPP biosynthesis, ribose-5P => PRPP (M00005)
- Pentose bisphosphate pathway (nucleoside degradation), archaea, nucleoside/NMP => 3-PGA/glycerone phosphate (M00968)
